Organism: Solanum tuberosum
Source: MapMan bin assignment (Mercator4 v7, UniTato)

Genes assigned to this bin (3):
- Soltu.DM.11G021220
- Soltu.DM.10G024760
- Soltu.DM.01G006790

MapMan bin: RNA processing > spliceosome-mediated pre-mRNA splicing > U2-type major spliceosome > U2 snRNP complex > U2AF pre-RNA splicing factor heterodimer > small subunit *(U2AF1/U2AF35)
Identifier: 15.1.1.2.8.1
Parent bin: RNA processing > spliceosome-mediated pre-mRNA splicing > U2-type major spliceosome > U2 snRNP complex > U2AF pre-RNA splicing factor heterodimer
